Lyases: other lyases (EC 4.99) in the metabolic network rhea_METTH of Methanothermobacter thermautotrophicus (strain ATCC 29096 / DSM 1053 / JCM 10044 / NBRC 100330 / Delta H) (Methanobacterium thermoautotrophicum)

- sirohydrochlorin cobaltochelatase: Cobalt-sirohydrochlorin <=> 6 H(+) + sirohydrochlorin + Co(2+) [generic compartment 1]. Genes: cfbA. EC 4.99.1.3
- sirohydrochlorin nickelchelatase: pyrrocorphinate <=> 6 H(+) + Ni(2+) + sirohydrochlorin [generic compartment 1]. Genes: cfbA. EC 4.99.1.11
